Organism: Opisthocomus hoazin. Proteins placed by automatic annotation (unreviewed entries).

Sub-pathway: thiamine diphosphate from thiamine
Step 1 of 1. Genes: N306_03825 (A0A091WQG7)
  thiamine + UTP = thiamine diphosphate + UMP + H(+) [RHEA:79423]

Pathway: thiamine diphosphate biosynthesis (cofactor biosynthesis) in Opisthocomus hoazin.
